One subsystem of KBase model GCF_000759535.1, a genome-scale metabolic model of Pseudomonas cremoricolorata: 11 reactions and 24 genes.
The model file names no subsystems; reactions are grouped by the subsystem or pathway that their identifiers have in BiGG, VMH, KEGG or MetaCyc, so a group may be only a fragment of its pathway.

- 2 H+ [cytosol] + H2 [cytosol] + Ubiquinone-8 [cytosol] -> 2 H+ [extracellular space] + Ubiquinol-8 [cytosol]. hydrogenase (ubiquinone-8: 2 protons) (EC 1.18.99.1), encoded by LK03_RS08845.
- FADH2 + Ubiquinone-8 -> FAD + H+ + Ubiquinol-8 in the cytosol. succinate dehyrdogenase, encoded by (LK03_RS13870 and LK03_RS13875) or LK03_RS13860 or LK03_RS13865.
- NADH + H+ + 2-Demethylmenaquinone 8 -> NAD + 2-Demethylmenaquinol 8 in the cytosol. quinone reductase (EC 1.6.5.2, 1.6.5.3), encoded by LK03_RS02235.
- H2O [cytosol] + D-Glucose [cytosol] + Ubiquinone-8 [extracellular space] -> H+ [cytosol] + GLCN [cytosol] + Ubiquinol-8 [extracellular space]. Glucose dehydrogenase (ubiquinone-8 as acceptor), encoded by LK03_RS19195 or LK03_RS00840.
- NADH [cytosol] + NADP [cytosol] + 2 H+ [extracellular space] <-> NAD [cytosol] + NADPH [cytosol] + 2 H+ [cytosol]. NAD(P) transhydrogenase (EC 1.6.1.1), encoded by (LK03_RS06660 and LK03_RS06665 and LK03_RS06670) or LK03_RS19555.
- L-Lactate + Ubiquinone-8 -> Pyruvate + Ubiquinol-8 in the cytosol. lactate oxidation (EC 1.1.2.3), encoded by LK03_RS02680.
- Formate [cytosol] + 3 H+ [cytosol] + Ubiquinone-8 [cytosol] -> CO2 [cytosol] + 2 H+ [extracellular space] + Ubiquinol-8 [cytosol]. formate dehydrogenase (quinone-8: 2 protons) (EC 1.2.2.1), encoded by LK03_RS16210 and LK03_RS16200 and LK03_RS16205.
- NADH + H+ + Menaquinone 8 -> NAD + Menaquinol 8 in the cytosol. NADH dehydrogenase (menaquinone-8 & 0 protons) (EC 1.6.5.3), encoded by LK03_RS02235.
- 0.5 O2 [cytosol] + 2 H+ [cytosol] + Menaquinol 8 [cytosol] -> H2O [cytosol] + 2 H+ [extracellular space] + Menaquinone 8 [cytosol]. cytochrome oxidase bd (menaquinol-8: 2 protons), encoded by LK03_RS09905 or LK03_RS02025 or LK03_RS08845 or LK03_RS09900 or LK03_RS02015 or LK03_RS08850 or LK03_RS13860 or LK03_RS02010 or LK03_RS02020.
- Glycerol-3-phosphate + Menaquinone 8 -> Glycerone-phosphate + Menaquinol 8 in the cytosol. glycerol-3-phosphate dehydrogenase (menaquinone-8) (EC 1.1.99.5), encoded by LK03_RS00750.
- L-Lactate + Menaquinone 8 -> Pyruvate + Menaquinol 8 in the cytosol. L-Lactate dehydrogenase (menaquinone) (EC 1.1.2.3), encoded by LK03_RS02680.

Subsystem: Oxidative Phosphorylation